Protoheme biosynthesis in Simplicispira metamorpha

Class: Porphyrin-containing compound metabolism. Proteins placed by automatic annotation (unreviewed entries).

Sub-pathway: protoheme from protoporphyrin-IX
Step 1 of 1: protoporphyrin ferrochelatase (EC 4.98.1.1); coproporphyrin ferrochelatase (EC 4.99.1.9). Genes: hemH (EV674_10826, A0A4R2NBW9)
  heme b + 2 H(+) = protoporphyrin IX + Fe(2+) [RHEA:22584]
  Fe-coproporphyrin III + 2 H(+) = coproporphyrin III + Fe(2+) [RHEA:49572]

Not placed at a step:
Other members. Genes: EV674_10712 (A0A4V2SKC4)
